Alpha-ribazole biosynthesis in Nocardioides marmoriginsengisoli

Class: Nucleoside biosynthesis. Proteins placed by automatic annotation (unreviewed entries).

Sub-pathway: alpha-ribazole from 5,6-dimethylbenzimidazole
Step 1 of 2: nicotinate-nucleotide--dimethylbenzimidazole phosphoribosyltransferase (EC 2.4.2.21). Genes: cobT (EFK50_20965, A0A3N0CBY7)
  5,6-dimethylbenzimidazole + nicotinate beta-D-ribonucleotide = alpha-ribazole 5'-phosphate + nicotinate + H(+) [RHEA:11196]
